Phenylacetate degradation in Rhodococcus tukisamuensis

Class: Aromatic compound metabolism. Proteins placed by automatic annotation (unreviewed entries).

Member: phenylacetate--CoA ligase (EC 6.2.1.30). Genes: SAMN05444580_11244 (A0A1G7B275)
  2-phenylacetate + ATP + CoA = phenylacetyl-CoA + AMP + diphosphate [RHEA:20956]
